# Carbon fixation pathways in prokaryotes - Stutzerimonas frequens
KEGG pathway psed00720
Organism: Stutzerimonas frequens (Prokaryotes > Bacteria > other Gammaproteobacteria > Stutzerimonas)
Genes are placed on KEGG's reference pathway by orthology. The organism may not use every step.
Only part of this genome's gene assignments is listed here.
Class: Metabolism > Energy metabolism

Carbon fixation is an important pathway for autotrophs living in various environments. Plants and cyanobacteria fix CO2 as organic compounds using solar energy mainly by the reductive pentose phosphate cycle (also called Calvin cycle, Calvin-Benson cycle, or Calvin-Benson-Bassham cycle). There are, at least, five additional carbon fixation pathways known to exist in autotrophic bacteria and archaea, which differ in reducing compounds, energy source, and oxygen sensitivity of enzymes. (i) The reductive citric acid cycle (Arnon-Buchanan cycle) is found in microaerophiles and anaerobes, such as green sulfur bacteria. In one complete turn of this cycle, four molecules of CO2 are fixed by the enzymes that are sensitive to oxygen, resulting in the production of one molecule of oxaloacetate, which is itself an intermediate of the cycle. (ii) The reductive acetyl-CoA pathway (Wood-Ljungdahl pathway) is found in strictly anaerobic bacteria and archaea (Proteobacteria, Planctomycetes, Spirochaetes, and Euryarchaeota), some of which are methane-forming. A bifunctional enzyme, carbon monoxide dehydrogenase/acetyl-CoA synthase, catalyzes the reactions from CO2 to CO and from CO2 to a methyl group, and then to generate acetyl-CoA. (iii) The 3-hydroxypropionate bicycle is found in some green non-sulphur bacteria of the family Chloroflexaceae. In one complete turn of this bicycle, three molecules of bicarbonate are converted into one molecule of pyruvate. In addition, this bicycle provides the secondary benefit of useful intermediates for biosynthesis: acetyl-CoA, glyoxylate, and succinyl-CoA. (iv) The hydroxypropionate-hydroxybutyrate cycle is found in aerobic Crenarchaeota, Acidianus, Metallosphaera, and Sulfolobales. Some of the intermediates and the carboxylation reactions are the same as in the 3-hydroxypropionate bicycle. One complete turn of this cycle generates two molecules of acetyl-CoA, one of which is reutilized in the the cycle and the other is removed for cell material biosynthesis. (v) The dicarboxylate-hydroxybutyrate cycle was named after its intermediates: succinate (a kind of dicarboxylate) and hydroxybutyrate. This cycle has been found only in Ignicoccus hospitals, a strictly anaerobic hyperthermophilic archaea. Recent genome study suggests that this cycle may exist in Desulfurococcales (to which Ignicoccus belongs) and Thermoproteales (a taxon close to the origin of archaea). The first half of the cycle, from acetyl-CoA to succinate-CoA, corresponds to the reductive citric acid cycle and the latter half of the cycle, from succinate-CoA to two molecules of acetyl-CoA, corresponds to the hydroxypropionate-hydroxybutyrate cycle.

Phosphate acetyltransferase-acetate kinase pathway, acetyl-CoA => acetate (module M00579, complete in this genome)
Step 1: Acetyl-CoA <=> Acetyl phosphate. Acetyl-CoA + Orthophosphate <=> CoA + Acetyl phosphate (R00230, EC 2.3.1.8). Catalysed by phosphate acetyltransferase: DM292_13645.
Step 2: Acetyl phosphate <=> Acetate. ATP + Acetate <=> ADP + Acetyl phosphate (R00315, EC 2.7.2.1). Catalysed by acetate kinase: DM292_13640.

Reductive citrate cycle (Arnon-Buchanan cycle) (module M00173, partly present)
Step 1: Acetyl-CoA => Pyruvate. Reaction R01196 or R10866.
Step 2: Pyruvate => Phosphoenolpyruvate. ATP + Pyruvate + H2O <=> AMP + Phosphoenolpyruvate + Orthophosphate (R00199, EC 2.7.9.2). Catalysed by pyruvate, water dikinase: DM292_09235.
Step 3: Phosphoenolpyruvate => Oxaloacetate. Orthophosphate + Oxaloacetate <=> H2O + Phosphoenolpyruvate + CO2 (R00345, EC 4.1.1.31). Catalysed by phosphoenolpyruvate carboxylase: DM292_04990.
* Alternative to steps 2-3: Pyruvate => Oxaloacetate. ATP + Pyruvate + HCO3- <=> ADP + Orthophosphate + Oxaloacetate (R00344, EC 6.4.1.1). Catalysed by pyruvate carboxylase subunit B: oadA (DM292_17870).
Step 4: Oxaloacetate => (S)-Malate. Reaction R00342.
Step 5: (S)-Malate <=> Fumarate. (S)-Malate <=> Fumarate + H2O (R01082, EC 4.2.1.2). Catalysed by fumarate hydratase, class I: DM292_13540; fumarate hydratase, class II: DM292_11160.
Step 6: Fumarate <=> Succinate. Quinone + Succinate <=> Hydroquinone + Fumarate (R02164, EC 1.3.5.1). Catalysed by succinate dehydrogenase flavoprotein subunit: DM292_10115; succinate dehydrogenase iron-sulfur subunit: sdhB (DM292_10110); succinate dehydrogenase cytochrome b subunit: sdhC (DM292_10125); succinate dehydrogenase membrane anchor subunit: sdhD (DM292_10120).
Step 7: Succinate => Succinyl-CoA. ATP + Succinate + CoA <=> ADP + Orthophosphate + Succinyl-CoA (R00405, EC 6.2.1.5). Catalysed by succinyl-CoA synthetase alpha subunit: DM292_10085; succinyl-CoA synthetase beta subunit: DM292_10090.
Step 8: Succinyl-CoA => 2-Oxoglutarate. Reaction R01197.
Step 9: 2-Oxoglutarate => Isocitrate. Isocitrate + NADP+ <=> 2-Oxoglutarate + CO2 + NADPH + H+ (R00267, EC 1.1.1.42). Catalysed by isocitrate dehydrogenase: DM292_07870, DM292_07875.
Step 10: Isocitrate => cis-Aconitate. Isocitrate <=> cis-Aconitate + H2O (R01900, EC 4.2.1.3). Catalysed by aconitate hydratase: acnA (DM292_10240); aconitate hydratase 2 / 2-methylisocitrate dehydratase: acnB (DM292_09200).
Step 11: cis-Aconitate => Citrate. Citrate <=> cis-Aconitate + H2O (R01325, EC 4.2.1.3). Catalysed by aconitate hydratase: acnA; aconitate hydratase 2 / 2-methylisocitrate dehydratase: acnB.
Step 12: Citrate => (3S)-Citryl-CoA. Reaction R01322.
Step 13: (3S)-Citryl-CoA => Oxaloacetate + Acetyl-CoA. Reaction R00354.

Further reactions
* Acetyl-CoA => Malonyl-CoA. ATP + Acetyl-CoA + HCO3- <=> ADP + Orthophosphate + Malonyl-CoA (R00742, EC 6.4.1.2). Catalysed by acetyl-CoA carboxylase, biotin carboxylase subunit: accC (DM292_02250); acetyl-CoA carboxylase carboxyl transferase subunit alpha: DM292_11785; acetyl-CoA carboxylase carboxyl transferase subunit beta: DM292_10660; acetyl-CoA carboxylase biotin carboxyl carrier protein: DM292_02255.
* Acetoacetyl-CoA => Acetyl-CoA. 2 Acetyl-CoA <=> CoA + Acetoacetyl-CoA (R00238, EC 2.3.1.9). Catalysed by acetyl-CoA C-acetyltransferase: DM292_02610, DM292_09910, DM292_17535, DM292_17550.
* 10-Formyltetrahydrofolate => 5,10-Methenyltetrahydrofolate. 5,10-Methenyltetrahydrofolate + H2O <=> 10-Formyltetrahydrofolate + H+ (R01655, EC 3.5.4.9). Catalysed by methylenetetrahydrofolate dehydrogenase (NADP+) / methenyltetrahydrofolate cyclohydrolase: DM292_09160.
* 5,10-Methenyltetrahydrofolate => 5,10-Methylenetetrahydrofolate. 5,10-Methylenetetrahydrofolate + NADP+ <=> 5,10-Methenyltetrahydrofolate + NADPH (R01220, EC 1.5.1.5). Catalysed by methylenetetrahydrofolate dehydrogenase (NADP+) / methenyltetrahydrofolate cyclohydrolase: DM292_09160.
* 5,10-Methylenetetrahydrofolate => 5-Methyltetrahydrofolate. 5-Methyltetrahydrofolate + NAD+ <=> 5,10-Methylenetetrahydrofolate + NADH + H+ (R07168, EC 1.5.1.54). Catalysed by methylenetetrahydrofolate reductase (NADH): metF (DM292_20815).
* Acetate => Acetyl-CoA. ATP + Acetate + CoA <=> AMP + Diphosphate + Acetyl-CoA (R00235, EC 6.2.1.1). Catalysed by acetyl-CoA synthetase: DM292_08760, acs (DM292_11030).

Modules complete in this genome
* Phosphate acetyltransferase-acetate kinase pathway, acetyl-CoA => acetate (M00579)
